Organism: Caldinitratiruptor microaerophilus JCM 16183, genome GCF_025999835.1 (Clostridia); 13 of 16 orthologous groups of one pathway present.

- GltA, Citrate synthase (COG0372; EC 2.3.3.16): caldi_RS01325 (WP_264843283.1, 447 aa)
  oxaloacetate + acetyl-CoA + H2O = citrate + CoA + H(+)
- AcnA, Aconitase A (COG1048; EC 4.2.1.3): caldi_RS03665 (WP_264843758.1, 899 aa)
  citrate = D-threo-isocitrate
- Icd, Isocitrate dehydrogenase (COG0538; EC 1.1.1.42): caldi_RS01315 (WP_264843282.1, 417 aa)
  D-threo-isocitrate + NADP(+) = 2-oxoglutarate + CO2 + NADPH
- LeuB, Isocitrate dehydrogenase (COG0473; EC 1.1.1.42): caldi_RS03215 (WP_264843675.1, 354 aa), caldi_RS08690 (WP_264844685.1, 361 aa)
  D-threo-isocitrate + NADP(+) = 2-oxoglutarate + CO2 + NADPH
- SucD, Succinyl-CoA synthetase, alpha subunit (COG0074; EC 6.2.1.5): caldi_RS01500 (WP_264843324.1, 288 aa), caldi_RS09215 (WP_264841483.1, 497 aa)
  succinate + ATP + CoA = succinyl-CoA + ADP + phosphate
- SucC, Succinyl-CoA synthetase, beta subunit (COG0045; EC 6.2.1.5): caldi_RS01495 (WP_264843323.1, 371 aa)
  succinate + ATP + CoA = succinyl-CoA + ADP + phosphate
- SdhA, Succinate dehydrogenase, flavoprotein subunit (COG1053; EC 1.3.5.1): caldi_RS12425 (WP_264842072.1, 575 aa), caldi_RS15645 (WP_264842679.1, 593 aa)
  a quinone + succinate = fumarate + a quinol
- SdhB/FrdB, Succinate dehydrogenase, Fe-S protein subunit (COG0479; EC 1.3.5.1): caldi_RS12430 (WP_264842073.1, 239 aa), caldi_RS15650 (WP_264842680.1, 252 aa)
  a quinone + succinate = fumarate + a quinol
- TtdA, Fumarate hydratase class I, N-terminal domain (COG1951; EC 4.2.1.2): caldi_RS01480 (WP_264843320.1, 282 aa)
  (S)-malate = fumarate + H2O
- FumA, Fumarate hydratase class I, C-terminal domain (COG1838; EC 4.2.1.2): caldi_RS01485 (WP_264843321.1, 187 aa)
  (S)-malate = fumarate + H2O
- FumC, Fumarase hydratase, class II (COG0114; EC 4.2.1.2): caldi_RS01350 (WP_264843289.1, 470 aa)
  (S)-malate = fumarate + H2O
- Mdh, Malate dehydrogenase (COG0039; EC 1.1.1.37): caldi_RS01320 (WP_264844708.1, 314 aa), caldi_RS16830 (WP_264842901.1, 321 aa)
  (S)-malate + NAD(+) = oxaloacetate + NADH + H(+)
- AllD, Malate dehydrogenase (COG2055; EC 1.1.1.37): caldi_RS01375 (WP_264843295.1, 348 aa), caldi_RS06325 (WP_264844261.1, 358 aa)
  (S)-malate + NAD(+) = oxaloacetate + NADH + H(+)
Not found in this genome: AcnB (COG1049), IcdM (COG2838), SucA (COG0567)

Pathway or system: TCA cycle.
